A KEGG organism pathway
Organism: Streptomyces fradiae (Prokaryotes > Bacteria > Actinomycetota > Streptomyces)
Genes are placed on KEGG's reference pathway by orthology. The organism may not use every step.
Only part of this genome's gene assignments is listed here.

Reactions
- dTDP-4-amino-4,6-dideoxy-D-glucose + NDP-1-epi-valienol 7-phosphate => dTDP-acarviose-7-phosphate. NDP-1-epi-valienol 7-phosphate + dTDP-4-amino-4,6-dideoxy-D-glucose <=> dTDP-acarviose-7-phosphate (R11247, EC 2.4.-.-). Catalysed by glycosyltransferase AcbS: CP974_02515.
- Acarbose => Acarbose 7IV-phosphate. ATP + Acarbose <=> ADP + Acarbose 7IV-phosphate (R11184, EC 2.7.1.187). Catalysed by acarbose 7IV-phosphotransferase: CP974_28220.
- D-Glucose 1-phosphate => dTDP-glucose. dTTP + D-Glucose 1-phosphate <=> Diphosphate + dTDP-glucose (R02328, EC 2.7.7.24). Catalysed by glucose-1-phosphate thymidylyltransferase: CP974_02485, rfbA (CP974_12580).
- dTDP-glucose => dTDP-4-oxo-6-deoxy-D-glucose. dTDP-glucose <=> dTDP-4-oxo-6-deoxy-D-glucose + H2O (R06513, EC 4.2.1.46). Catalysed by dTDP-glucose 4,6-dehydratase: CP974_01160, rfbB (CP974_02455), rfbB (CP974_12575).

This pathway is Acarbose and validamycin biosynthesis - Streptomyces fradiae.
KEGG pathway sfb00525
Class: Metabolism > Biosynthesis of other secondary metabolites
